# Glycerolipid metabolism - Ceratosolen solmsi marchali (fig wasp)
KEGG pathway csol00561
Organism: Ceratosolen solmsi marchali (fig wasp) (Eukaryotes > Animals > Insects > Hymenoptera)
Derived from the reference map by orthology, which does not show that the pathway is active here.
Class: Metabolism > Lipid metabolism

Triacylglycerol biosynthesis (module M00089, complete in this genome)
(1) sn-Glycerol 3-phosphate => 1-Acyl-sn-glycerol 3-phosphate. sn-Glycerol 3-phosphate + Acyl-CoA <=> 1-Acyl-sn-glycerol 3-phosphate + CoA (R00851, EC 2.3.1.15). Catalysed by glycerol-3-phosphate O-acyltransferase 1/2: mino (105367995); glycerol-3-phosphate O-acyltransferase 3/4: Gpat4 (105361335).
(2) 1-Acyl-sn-glycerol 3-phosphate => Phosphatidate. Phosphatidate + CoA <=> 1-Acyl-sn-glycerol 3-phosphate + Acyl-CoA (R02241, EC 2.3.1.51). Catalysed by lysophosphatidate acyltransferase: Agpat1 (105368793); lysocardiolipin and lysophospholipid acyltransferase: 105364757; lysophospholipid acyltransferase 1/2: oys (105362637); lysophosphatidic acid acyltransferase / lysophosphatidylinositol acyltransferase: 105362960.
(3) Phosphatidate => 1,2-Diacyl-sn-glycerol. Phosphatidate + H2O <=> 1,2-Diacyl-sn-glycerol + Orthophosphate (R02239, EC 3.1.3.4). Catalysed by phospholipid phosphatase: 105359059, wun (105362362); phosphatidate phosphatase LPIN: Lpin (105363134); diacylglycerol diphosphate phosphatase / phosphatidate phosphatase: 105367284.
(4) 1,2-Diacyl-sn-glycerol => Triacylglycerol. Triacylglycerol + CoA <=> 1,2-Diacyl-sn-glycerol + Acyl-CoA (R02251, EC 2.3.1.20). Catalysed by diacylglycerol O-acyltransferase 1: 105364922.

Acylglycerol degradation (module M00098, complete in this genome)
(1) Triacylglycerol => 1,2-Diacyl-sn-glycerol. Triacylglycerol + H2O <=> 1,2-Diacyl-sn-glycerol + Fatty acid (R02250, EC 3.1.1.3). Catalysed by bile salt-stimulated lipase: 105359729; pancreatic triacylglycerol lipase: 105360616, 105364122, 105364166; patatin-like phospholipase domain-containing protein 2: bmm (105365411).
(2) 1,2-Diacyl-sn-glycerol => 1-Acylglycerol. 1,2-Diacyl-sn-glycerol + H2O <=> 1-Acylglycerol + Fatty acid (R02687, EC 3.1.1.3). Catalysed by bile salt-stimulated lipase: 105359729; pancreatic triacylglycerol lipase: 105360616, 105364122, 105364166; patatin-like phospholipase domain-containing protein 2: bmm.
(3) 1-Acylglycerol => Glycerol. 1-Acylglycerol + H2O <=> Glycerol + Fatty acid (R01351, EC 3.1.1.23). Catalysed by abhydrolase domain-containing protein 16A: 105360161.

Further reactions
* Glycerol => sn-Glycerol 3-phosphate. ATP + Glycerol <=> ADP + sn-Glycerol 3-phosphate (R00847, EC 2.7.1.30). Catalysed by glycerol kinase: 105359136, 105368663.
* 1-Acylglycerol => 1-Acyl-sn-glycerol 3-phosphate. ATP + 1-Acylglycerol <=> ADP + 1-Acyl-sn-glycerol 3-phosphate (R02757, EC 2.7.1.94). Catalysed by acylglycerol kinase: Mulk (105363817).
* 1,2-Diacyl-sn-glycerol => Phosphatidate. ATP + 1,2-Diacyl-sn-glycerol <=> ADP + Phosphatidate (R02240, EC 2.7.1.107). Catalysed by diacylglycerol kinase (ATP): Dgk (105360081), 105365201, Dgkepsilon (105365353), rdgA (105365520), 105367522.
* D-Glyceraldehyde <=> D-Glycerate. D-Glyceraldehyde + NAD+ + H2O <=> D-Glycerate + NADH + H+ (R01752, EC 1.2.1.3). Catalysed by aldehyde dehydrogenase (NAD+): 105362794, 105362795, Aldh (105363806), Aldh-III (105365990); aldehyde dehydrogenase family 7 member A1: Aldh7A1 (105366902).
* D-Glycerate => 2-Phospho-D-glycerate. D-Glycerate + ATP <=> 2-Phospho-D-glycerate + ADP (R08572, EC 2.7.1.165). Catalysed by glycerate 2-kinase: 105361253.
* Glycerol <=> D-Glyceraldehyde. Glycerol + NADP+ <=> D-Glyceraldehyde + NADPH + H+ (R01041, EC 1.1.1.2). Catalysed by alcohol dehydrogenase (NADP+): 105360869, 105364672, 105364913, 105366761.

Compounds on the reference map, across all species
UDP-glucose; Acyl-CoA; sn-Glycerol 3-phosphate; D-Glucose 1-phosphate; Glycerone phosphate; Glycerol; Fatty acid; Acyl-[acyl-carrier protein]; Glycerone; 3-Phospho-D-glycerate; D-Glycerate; Phosphatidate; Triacylglycerol; D-Glyceraldehyde; 2-Phospho-D-glycerate; 1,2-Diacyl-sn-glycerol; 1-Acyl-sn-glycerol 3-phosphate; 3-Hydroxypropanal; 1-Acylglycerol; Acyl phosphate; Propane-1,3-diol; 1,2-Diacyl-3-beta-D-galactosyl-sn-glycerol; 3-D-Glucosyl-1,2-diacylglycerol; 2-Acyl-3-O-(beta-D-galactosyl)-sn-glycerol; 1,2-Diacyl-3-[3-(alpha-D-N-acetylneuraminyl)-beta-D-galactosyl]-sn-glycerol; 3-beta-D-Galactosyl-sn-glycerol; Digalactosyl-diacylglycerol; Acyl1-monogalactosyl-diacylglycerol; Diglucosyldiacylglycerol; Glycerophosphoglycoglycerolipid; Lipoteichoic acid; 1,2-Diacyl-3-alpha-D-glucosyl-sn-glycerol; alpha-Kojibiosyldiacylglycerol; UDP-6-sulfoquinovose; Sulfoquinovosyldiacylglycerol; Glycerophosphoglycoglycerolipid; Lipoteichoic acid; 1,2-Diacyl-3-O-[beta-D-galactosyl-(1->6)-beta-D-galactosyl]-sn-glycerol

Modules complete in this genome
* Acylglycerol degradation (M00098)
* Triacylglycerol biosynthesis (M00089)

Related pathways
* Glycolysis / Gluconeogenesis; Fatty acid degradation; Glycerophospholipid metabolism
